Organism: Larkinella insperata LMG22510, genome GCF_026248825.1 (Bacteroidota); 10 of 11 orthologous groups of one pathway present.

- IlvA, Threonine deaminase (COG1171; EC 4.3.1.19): OQ371_RS09595 (WP_265993549.1, 425 aa), OQ371_RS17605 (WP_265989493.1, 320 aa)
  L-threonine = 2-oxobutanoate + NH4(+)
- IlvB, Acetolactate synthase large subunit (COG0028; EC 2.2.1.6): OQ371_RS09575 (WP_265993545.1, 586 aa), OQ371_RS20550 (WP_265990210.1, 574 aa)
  2 pyruvate + H(+) = (2S)-2-acetolactate + CO2
- IlvH, Acetolactate synthase small subunit (COG0440; EC 2.2.1.6): OQ371_RS09580 (WP_265993546.1, 177 aa)
  2 pyruvate + H(+) = (2S)-2-acetolactate + CO2
- IlvC, Ketol-acid reductoisomerase (COG0059; EC 1.1.1.86): OQ371_RS09590 (WP_265993548.1, 347 aa)
  (1) (2R)-2,3-dihydroxy-3-methylbutanoate + NADP(+) = (2S)-2-acetolactate + NADPH + H(+). (2) (2R,3R)-2,3-dihydroxy-3-methylpentanoate + NADP(+) = (S)-2-ethyl-2-hydroxy-3-oxobutanoate + NADPH + H(+)
- IlvD, Dihydroxyacid dehydratase (COG0129; EC 4.2.1.9): OQ371_RS09570 (WP_265993544.1, 568 aa), OQ371_RS18510 (WP_265989715.1, 568 aa)
  (2R)-2,3-dihydroxy-3-methylbutanoate = 3-methyl-2-oxobutanoate + H2O
- LeuA, Isopropylmalate synthase (COG0119; EC 2.3.3.13): OQ371_RS09615 (WP_265993553.1, 379 aa), OQ371_RS17000 (WP_265989376.1, 287 aa)
  3-methyl-2-oxobutanoate + acetyl-CoA + H2O = (2S)-2-isopropylmalate + CoA + H(+)
- LeuC, 3-isopropylmalate dehydratase large subunit (COG0065; EC 4.2.1.33): OQ371_RS09600 (WP_265993550.1, 467 aa)
  (2R,3S)-3-isopropylmalate = (2S)-2-isopropylmalate
- LeuD, 3-isopropylmalate dehydratase small subunit (COG0066; EC 4.2.1.33): OQ371_RS09605 (WP_265993551.1, 200 aa)
  (2R,3S)-3-isopropylmalate = (2S)-2-isopropylmalate
- IlvE, Branched-chain amino acid aminotransferase (COG0115; EC 2.6.1.42): OQ371_RS03585 (WP_265992414.1, 275 aa), OQ371_RS08065 (WP_265993276.1, 272 aa), OQ371_RS15720 (WP_265989054.1, 356 aa)
  L-leucine + 2-oxoglutarate = 4-methyl-2-oxopentanoate + L-glutamate
- AspB, Alanine aminotransferase (COG0436; EC 2.6.1.2): OQ371_RS06875 (WP_265993055.1, 386 aa), OQ371_RS12415 (WP_265994086.1, 405 aa), OQ371_RS24960 (WP_265991175.1, 385 aa), OQ371_RS25745 (WP_265991372.1, 403 aa)
  L-alanine + 2-oxoglutarate = pyruvate + L-glutamate
Not found in this genome: TyrB (COG1448)

Pathway or system: Isoleucine, leucine, valine biosynthesis.
